Aminosugar metabolism in Coprococcus comes ERR1022476
Subsystem of AGORA2 Coprococcus comes ERR1022476, a genome-scale metabolic model of Coprococcus comes ERR1022476, version 2.01. It holds 9 reactions and 8 genes.

reaction | equation | compartment | EC | gene rule | PMID
N-Acetylglucosamine-6-Phosphate Deacetylase | N-acetyl-D-glucosamine 6-phosphate(2-) + Water -> Acetate + D-Glucosamine 6-phosphate | cytosol | 3.5.1.25 | ERR1022476.contigs.RAST.CDS.1160 | -
Glucosamine-6-Phosphate Deaminase | D-Glucosamine 6-phosphate + Water -> D-Fructose 6-phosphate + Ammonium | cytosol | 3.5.99.6 | ERR1022476.contigs.RAST.CDS.1159 | -
Glutamine-Fructose-6-Phosphate Transaminase | D-Fructose 6-phosphate + L-glutamine -> D-Glucosamine 6-phosphate + L-glutamate | cytosol | 2.6.1.16 | ERR1022476.contigs.RAST.CDS.355 | -
UDP-N-Acetylglucosamine Diphosphorylase | N-Acetyl-D-glucosamine 1-phosphate + proton + UTP -> Diphosphate + UDP-N-acetyl-alpha-D-glucosamine(2-) | cytosol | 2.7.7.23 | ERR1022476.contigs.RAST.CDS.2675 and unknown gene | -
UDP-N-acetylglucosamine 2-epimerase | UDP-N-acetyl-alpha-D-glucosamine(2-) <-> UDP-N-acetyl-D-mannosamine | cytosol | 5.1.3.14 | - | -
beta-1,4-N-acetylmannosaminyltransferase | UDP-N-acetyl-D-mannosamine + Undecaprenyl diphospho N-acetyl-glucosamine <-> N-Acetyl-beta-D-mannosaminyl-1,4-N-acetyl-D- glucosaminyldiphosphoundecaprenol + proton + UDP | cytosol | 2.4.1.187 | ERR1022476.contigs.RAST.CDS.1783 | -
UDP-N-Acetylglucosamine 4-Epimerase | UDP-N-acetyl-alpha-D-glucosamine(2-) <-> UDP-N-acetyl-D-galactosamine(2-) | cytosol | 5.1.3.7 | ERR1022476.contigs.RAST.CDS.1205 | -
UDP-N-acetylglucosamine 1-carboxyvinyltransferase (EC 2.5.1.7) | Phosphoenolpyruvate + UDP-N-acetyl-alpha-D-glucosamine(2-) <-> hydrogenphosphate + UDP-N-acetyl-3-O-(1-carboxyvinyl)-D-glucosamine | cytosol | 2.5.1.7 | ERR1022476.contigs.RAST.CDS.438 | -
UDPgalactopyranose mutase | UDP-D-galactose(2-) -> UDP-D-galacto-1,4-furanose | cytosol | 5.4.99.9 | ERR1022476.contigs.RAST.CDS.360 | -

Genes: ERR1022476.contigs.RAST.CDS.1160, ERR1022476.contigs.RAST.CDS.1159, ERR1022476.contigs.RAST.CDS.355, ERR1022476.contigs.RAST.CDS.1783, ERR1022476.contigs.RAST.CDS.1205, ERR1022476.contigs.RAST.CDS.438, ERR1022476.contigs.RAST.CDS.2675, ERR1022476.contigs.RAST.CDS.360